maker-scaffold00608-augustus-gene-0.31 targets (part 6 of 16)
Castanea mollissima, PlantRegMap

Genes with the motif in their promoter, continued:
g4099, g79452, maker-scaffold01693-augustus-gene-0.30, g27362, maker-scaffold06634-augustus-gene-0.11, g52327, g60503, augustus_masked-scaffold09769-abinit-gene-0.0, g25738, maker-scaffold00299-snap-gene-0.44, g55579, g8898, maker-scaffold01095-augustus-gene-0.37, g49171, maker-scaffold08082-snap-gene-0.12, g530, maker-scaffold01273-snap-gene-0.34, maker-scaffold02371-snap-gene-0.11, g70779, augustus_masked-scaffold01832-abinit-gene-0.5, maker-scaffold00188-augustus-gene-1.32, g56975, g18668, g31931, augustus_masked-scaffold02895-abinit-gene-0.5,
g823, g5605, g42008, g14412, maker-scaffold20880-augustus-gene-0.6, snap_masked-scaffold01455-abinit-gene-0.30, g56308, snap_masked-scaffold00832-abinit-gene-0.24, g10678, g60882, g34947, g42802, augustus_masked-scaffold02830-abinit-gene-0.1, maker-scaffold00041-snap-gene-0.44, maker-scaffold23187-augustus-gene-0.2, g26726, g17102, g17027, maker-scaffold24076-augustus-gene-0.2, g10462, g29424, g75708, maker-scaffold06228-snap-gene-0.7, g49025, g29133,
g25449, g60850, g9788, g8737, maker-scaffold00637-snap-gene-0.51, augustus_masked-scaffold22477-abinit-gene-0.0, maker-scaffold03103-snap-gene-0.17, g426, g31999, g63882, g54848, g11856, g68639, g24995, g33237, g32737, g40143, g25233, maker-scaffold07766-augustus-gene-0.10, g12906, g80047, maker-scaffold00022-snap-gene-1.38, maker-scaffold15376-snap-gene-0.1, g43793, g40856,
maker-scaffold04841-augustus-gene-0.17, maker-scaffold04017-augustus-gene-0.20, g9964, g46739, g4383, augustus_masked-scaffold01650-abinit-gene-0.12, g62931, g12007, g43717, maker-scaffold00215-augustus-gene-0.33, maker-scaffold02248-snap-gene-0.38, g6195, g33182, maker-scaffold04676-snap-gene-0.15, g10210, maker-scaffold05466-snap-gene-0.13, maker-scaffold09193-snap-gene-0.10, augustus_masked-scaffold00985-abinit-gene-0.5, g75483, g72562, g17726, g36768, g2755, augustus_masked-scaffold00713-abinit-gene-0.1, g66197,
g62909, maker-scaffold22548-augustus-gene-0.2, snap_masked-scaffold01613-abinit-gene-0.29, maker-scaffold09274-snap-gene-0.4, g26583, g59929, g27768, maker-scaffold10102-snap-gene-0.9, g30402, g74038, g61092, g32582, snap_masked-scaffold00217-abinit-gene-1.16, g58288, g49685, g77695, maker-scaffold05788-snap-gene-0.16, g38576, g67767, g30411, g42487, g42735, snap_masked-scaffold04556-abinit-gene-0.20, g19372, augustus_masked-scaffold37822-abinit-gene-0.0,
g19571, g31439, maker-scaffold13483-snap-gene-0.8, g65370, g58501, g23171, augustus_masked-scaffold00150-abinit-gene-1.7, g49925, g20369, maker-scaffold03890-augustus-gene-0.22, g32104, g4355, augustus_masked-scaffold00074-abinit-gene-1.9, augustus_masked-scaffold00362-abinit-gene-0.11, g24784, maker-scaffold07326-augustus-gene-0.11, maker-scaffold22083-augustus-gene-0.4, g2685, g34786, maker-scaffold04019-augustus-gene-0.16, g23323, g37554, g1153, maker-scaffold13388-augustus-gene-0.3, g37573,
g8644, maker-scaffold11878-snap-gene-0.3, g32240, g12315, maker-scaffold09231-snap-gene-0.16, g63660, g31577, maker-scaffold10003-augustus-gene-0.13, g34053, g42900, g24238, g34115, g73819, g28187, maker-scaffold00372-snap-gene-0.41, g7304, g47776, snap_masked-scaffold01275-abinit-gene-0.22, g26560, maker-scaffold16481-augustus-gene-0.3, g71927, g16185, g53660, maker-scaffold04043-augustus-gene-0.12, g39018,
maker-scaffold01797-snap-gene-0.25, maker-scaffold01681-snap-gene-0.23, g34554, g66055, g64326, g69963, g74586, g67816, g19971, augustus_masked-scaffold04789-abinit-gene-0.0, g25734, augustus_masked-scaffold07235-abinit-gene-0.2, g70808, augustus_masked-scaffold01281-abinit-gene-0.4, g24564, g32910, maker-scaffold01349-snap-gene-0.41, g40943, maker-scaffold00092-snap-gene-1.43, g41543, g2758, g68464, augustus_masked-scaffold10381-abinit-gene-0.2, g3072, maker-scaffold10771-augustus-gene-0.7,
g67758, g46220, maker-scaffold11043-snap-gene-0.6, g11325, g8716, maker-scaffold00110-augustus-gene-1.44, g10982, maker-scaffold11447-augustus-gene-0.9, augustus_masked-scaffold01914-abinit-gene-0.3, g48472, g2664, g49041, maker-scaffold11716-augustus-gene-0.7, maker-scaffold29845-snap-gene-0.4, maker-scaffold07815-augustus-gene-0.8, maker-scaffold00138-augustus-gene-1.39, g67608, maker-scaffold02099-augustus-gene-0.27, g27509, maker-scaffold01056-snap-gene-0.39, g7376, g38506, g16721, maker-scaffold05995-augustus-gene-0.13, g42390,
g31575, g42472, maker-scaffold01296-snap-gene-0.30, g5312, augustus_masked-scaffold20183-abinit-gene-0.1, g46201, g9070, g9605, g60908, maker-scaffold02067-snap-gene-0.28, maker-scaffold10989-snap-gene-0.5, maker-scaffold01287-snap-gene-0.34, maker-scaffold27688-snap-gene-0.3, g35121, g1902, maker-scaffold00009-snap-gene-0.40, maker-scaffold09105-augustus-gene-0.4, snap_masked-scaffold01179-abinit-gene-0.35, maker-scaffold00005-augustus-gene-0.26, g62219, g18504, g73131, maker-scaffold07020-snap-gene-0.8, g18235, maker-scaffold02340-snap-gene-0.37,
maker-scaffold01114-augustus-gene-0.24, augustus_masked-scaffold00043-abinit-gene-2.1, augustus_masked-scaffold05605-abinit-gene-0.2, g19250, g2501, maker-scaffold03442-snap-gene-0.19, g31349, g71172, g63648, g51701, maker-scaffold04479-snap-gene-0.9, g57954, g24517, g23755, g31271, g55835, g51728, g25627, maker-scaffold06582-snap-gene-0.15, g40013, g56600, g46255, g35739, augustus_masked-scaffold00384-abinit-gene-0.2, maker-scaffold06130-snap-gene-0.12,
maker-scaffold01354-snap-gene-0.46, g20684, g30936, g51775, g69786, g8396, maker-scaffold01937-augustus-gene-0.26, g49303, g52133, maker-scaffold03566-snap-gene-0.12, g50393, g16826, g16258, g2491, g1750, maker-scaffold01574-augustus-gene-0.15, g33961, g913, g58609, augustus_masked-scaffold07932-abinit-gene-0.0, g32392, g24582, g7573, g57576, g63036,
g70334, g45826, g14749, g56009, g35533, maker-scaffold07661-snap-gene-0.15, maker-scaffold00412-snap-gene-1.27, g5588, g6883, maker-scaffold00124-snap-gene-0.32, maker-scaffold01329-augustus-gene-0.22, g58994, g72302, g49388, g70852, augustus_masked-scaffold02580-abinit-gene-0.9, augustus_masked-scaffold06405-abinit-gene-0.1, augustus_masked-scaffold06744-abinit-gene-0.0, g44752, g56292, augustus_masked-scaffold00885-abinit-gene-0.1, g24902, g70438, maker-scaffold00483-augustus-gene-0.32, augustus_masked-scaffold03550-abinit-gene-0.1,
maker-scaffold06427-augustus-gene-0.16, maker-scaffold01981-augustus-gene-0.26, augustus_masked-scaffold01390-abinit-gene-0.5, g36979, maker-scaffold04616-augustus-gene-0.19, g79371, g63429, g41288, g16532, maker-scaffold00960-snap-gene-0.41, g4323, g28067, g26898, g14958, maker-scaffold04561-augustus-gene-0.18, g60569, g48922, maker-scaffold00051-snap-gene-1.46, g33834, g42807, g12671, snap_masked-scaffold09671-abinit-gene-0.7, g33531, maker-scaffold00217-augustus-gene-1.22, maker-scaffold33584-augustus-gene-0.0,
g38242, g77677, g76048, augustus_masked-scaffold00009-abinit-gene-2.21, g16078, g73512, g64886, g76954, maker-scaffold05635-augustus-gene-0.8, g25468, g62311, g12021, g6397, snap_masked-scaffold01051-abinit-gene-0.21, snap_masked-scaffold23934-abinit-gene-0.4, maker-scaffold02812-snap-gene-0.36, g64243, maker-scaffold00097-augustus-gene-1.22, g21694, g14465, g39431, maker-scaffold09846-augustus-gene-0.19, g9079, g61603, g70367,
maker-scaffold00318-augustus-gene-0.31, g9487, g70450, g31041, g57220, maker-scaffold01191-snap-gene-0.53, maker-scaffold00813-snap-gene-0.59, g6383, g57973, augustus_masked-scaffold12381-abinit-gene-0.0, g69466, g36984, g69129, g47904, g72376, maker-scaffold21850-snap-gene-0.9, maker-scaffold05435-augustus-gene-0.17, maker-scaffold15831-augustus-gene-0.6, g57452, maker-scaffold07478-augustus-gene-0.12, g19541, g68764, maker-scaffold10544-augustus-gene-0.3, g29615, g17454,
maker-scaffold00181-snap-gene-0.42, maker-scaffold18601-snap-gene-0.7, maker-scaffold00727-snap-gene-0.47, g27625, maker-scaffold01011-snap-gene-0.45, snap_masked-scaffold00369-abinit-gene-0.14, g1672, snap_masked-scaffold01255-abinit-gene-0.16, g25204, g23789, g23313, g62619, g42574, maker-scaffold06234-augustus-gene-0.13, maker-scaffold20909-snap-gene-0.6, g68434, g48838, maker-scaffold01501-augustus-gene-0.25, maker-scaffold04806-augustus-gene-0.14, g46028, augustus_masked-scaffold01722-abinit-gene-0.1, augustus_masked-scaffold10361-abinit-gene-0.2, maker-scaffold01146-snap-gene-0.45, g59219, maker-scaffold05852-snap-gene-0.14,
g76199, g41047, augustus_masked-scaffold07361-abinit-gene-0.0, maker-scaffold16400-augustus-gene-0.2, g20943, maker-scaffold02342-snap-gene-0.21, g5611, g10653, g33937, augustus_masked-scaffold30859-abinit-gene-0.0, maker-scaffold09796-augustus-gene-0.6, maker-scaffold13046-snap-gene-0.8, maker-scaffold03424-augustus-gene-0.26, g38484, g54548, g3188, g57695, g32285, g12615, g24058, g35867, g52610, g21980, g47235, g27802,
g51731, g70345, snap_masked-scaffold11992-abinit-gene-0.5, g67525, g37293, g22351, g13774, g40299, augustus_masked-scaffold01513-abinit-gene-0.10, g74495, g8103, maker-scaffold00379-augustus-gene-1.17, g21125, g34475, g1808, maker-scaffold00928-augustus-gene-0.33, g50004, g10797, g40220, g36571, maker-scaffold05491-augustus-gene-0.16, g40103, maker-scaffold06395-augustus-gene-0.9, g74895, maker-scaffold02842-augustus-gene-0.17,
g37414, g47447, augustus_masked-scaffold02397-abinit-gene-0.10, maker-scaffold00168-snap-gene-0.48, g17053, g73634, augustus_masked-scaffold03232-abinit-gene-0.3, g21683, augustus_masked-scaffold01757-abinit-gene-0.8, g52961, maker-scaffold02806-augustus-gene-0.21, augustus_masked-scaffold02335-abinit-gene-0.1, g63552, g15228, g30130, maker-scaffold05613-snap-gene-0.8, g20425, g64411, g2840, g45615, g10046, maker-scaffold00094-snap-gene-1.46, g52691, g12144, g49455,
maker-scaffold00311-snap-gene-1.16, g37848, augustus_masked-scaffold01620-abinit-gene-0.8, g19166, g42186, augustus_masked-scaffold00618-abinit-gene-0.10, g25694, g14450, g7899, g46837, g3721, g54144, maker-scaffold02930-snap-gene-0.13, g33502, g75540, g13594, g8104, g29462, maker-scaffold01422-augustus-gene-0.24, g51536, augustus_masked-scaffold03781-abinit-gene-0.7, snap_masked-scaffold05118-abinit-gene-0.9, augustus_masked-scaffold00675-abinit-gene-0.0, maker-scaffold09695-snap-gene-0.4, maker-scaffold05330-snap-gene-0.15,
g57542, g58496, g60609, g51163, g9341, snap_masked-scaffold01123-abinit-gene-0.20, maker-scaffold17153-snap-gene-0.3, g50851, g20468, g65295, g44748, g60566, g28994, augustus_masked-scaffold14983-abinit-gene-0.1, augustus_masked-scaffold17328-abinit-gene-0.0, g41273, g31979, g29279, g21517, maker-scaffold02992-augustus-gene-0.13, maker-scaffold07721-augustus-gene-0.10, maker-scaffold00487-augustus-gene-0.34, g41182, g29610, g52132,
maker-scaffold02568-snap-gene-0.39, g32719, g5396, maker-scaffold02286-snap-gene-0.28, g72168, g75266, g2899, g22130, g25086, g66172, g40972, augustus_masked-scaffold06685-abinit-gene-0.0, g9399, maker-scaffold14432-snap-gene-0.9, g15383, augustus_masked-scaffold02919-abinit-gene-0.1, g22157, maker-scaffold05068-snap-gene-0.11, maker-scaffold03340-augustus-gene-0.21, augustus_masked-scaffold02752-abinit-gene-0.6, g23310, g13802, g76500, g58412, g67661,
g2041, maker-scaffold14012-snap-gene-0.6, maker-scaffold09737-snap-gene-0.12, g39297, maker-scaffold04432-snap-gene-0.16, g33955, g19096, g26641, snap_masked-scaffold03417-abinit-gene-0.24, maker-scaffold03517-snap-gene-0.28, g56514, g43162, g2417, g4302, g8229, maker-scaffold01665-snap-gene-0.19, maker-scaffold08436-augustus-gene-0.17, g63809, g51232, maker-scaffold00302-snap-gene-0.48, maker-scaffold26682-augustus-gene-0.1, maker-scaffold01309-augustus-gene-0.31, g32678, augustus_masked-scaffold01550-abinit-gene-0.4, g71288,
maker-scaffold05214-augustus-gene-0.19, g14279, g5854, maker-scaffold17645-augustus-gene-0.2, maker-scaffold01252-augustus-gene-0.42, g32428, g33784, g55887, g41370, g47836, g28512, g15296, g71440, g61315, maker-scaffold02959-snap-gene-0.19, augustus_masked-scaffold16124-abinit-gene-0.0, g44702, augustus_masked-scaffold11440-abinit-gene-0.0, g51056, maker-scaffold02065-augustus-gene-0.31, g12968, g7849, augustus_masked-scaffold07962-abinit-gene-0.3, g61242, g46283,
maker-scaffold03541-snap-gene-0.19, maker-scaffold27464-snap-gene-0.3, g61029, g37772, g20240, snap_masked-scaffold00470-abinit-gene-0.38, maker-scaffold15515-augustus-gene-0.6, g32487, g7502, g27839, g67691, g22309, maker-scaffold03702-augustus-gene-0.18, g59858, maker-scaffold02228-augustus-gene-0.32, maker-scaffold01530-augustus-gene-0.25, maker-scaffold01180-augustus-gene-0.26, g7679, maker-scaffold08966-snap-gene-0.12, g37310, maker-scaffold03265-snap-gene-0.29, augustus_masked-scaffold00423-abinit-gene-0.0, g34986, g57605, g63295,
g62613, maker-scaffold02251-snap-gene-0.30, g49955, augustus_masked-scaffold04006-abinit-gene-0.3, maker-scaffold03091-augustus-gene-0.21, g70786, g37926, g43801, g38586, maker-scaffold01741-augustus-gene-0.21, g40901, g41766, g48993, g62406, g56585, g65833, maker-scaffold03853-snap-gene-0.27, g38292, g61943, g53795, g25589, augustus_masked-scaffold08263-abinit-gene-0.1, g19540, augustus_masked-scaffold00762-abinit-gene-0.10, g7539,
g21670, g71115, maker-scaffold11374-augustus-gene-0.4, maker-scaffold01103-snap-gene-0.33, maker-scaffold04221-snap-gene-0.11, maker-scaffold01019-snap-gene-0.37, g33027, maker-scaffold13885-snap-gene-0.3, g64986, g45106, maker-scaffold00175-snap-gene-0.42, g5173, g34197, g53854, augustus_masked-scaffold00977-abinit-gene-0.3, g54305, maker-scaffold03688-snap-gene-0.20, g9099, augustus_masked-scaffold09971-abinit-gene-0.0, g19026, augustus_masked-scaffold08286-abinit-gene-0.1, snap_masked-scaffold10843-abinit-gene-0.5, g2058, g6444, maker-scaffold00281-augustus-gene-0.34,
maker-scaffold05288-snap-gene-0.27, g21495, maker-scaffold03374-snap-gene-0.23, maker-scaffold00136-augustus-gene-0.32, g2630, g48873, g6576, g7148, augustus_masked-scaffold12727-abinit-gene-0.4, g78416, maker-scaffold03223-augustus-gene-0.17, augustus_masked-scaffold00033-abinit-gene-0.7, augustus_masked-scaffold00861-abinit-gene-0.10, g41035, g1159, g28559, g23130, augustus_masked-scaffold09815-abinit-gene-0.2, g54873, g72035, snap_masked-scaffold02377-abinit-gene-0.8, maker-scaffold30656-augustus-gene-0.2, g21793, maker-scaffold20872-augustus-gene-0.2, g22292,
maker-scaffold04321-snap-gene-0.25, g56665, g29974, augustus_masked-scaffold05348-abinit-gene-0.0, g52455, g61015, maker-scaffold00402-snap-gene-1.25, maker-scaffold13632-augustus-gene-0.2, g48849, g14475, g20882, maker-scaffold00166-augustus-gene-1.37, g29867, g66678, g14709, g9566, g75964, maker-scaffold02064-augustus-gene-0.29, g6259, g23126, maker-scaffold06547-snap-gene-0.18, g45449, maker-scaffold00084-augustus-gene-1.41, g33178, g27000,
maker-scaffold01280-snap-gene-0.30, maker-scaffold06895-snap-gene-0.18, maker-scaffold08701-snap-gene-0.6, g26178, g62739, g71690, g938, g18593, g29339, g1162, g22745, maker-scaffold00962-augustus-gene-0.37, maker-scaffold12814-snap-gene-0.6, g66428, maker-scaffold01357-augustus-gene-0.45, maker-scaffold03814-augustus-gene-0.23, g18738, g66887, g2263, maker-scaffold01507-augustus-gene-0.27, g74884, g39836, maker-scaffold06258-augustus-gene-0.11, augustus_masked-scaffold06383-abinit-gene-0.0, g3162,
g65797, g51386, g29223, g16214, maker-scaffold00220-snap-gene-0.26, g28360, g36608, g63713, g35726, g273, g32377, maker-scaffold05404-augustus-gene-0.20, augustus_masked-scaffold03752-abinit-gene-0.5, augustus_masked-scaffold38981-abinit-gene-0.0, g2356, g30159, maker-scaffold35108-augustus-gene-0.2, g31383, maker-scaffold05189-augustus-gene-0.18, g785, snap_masked-scaffold05134-abinit-gene-0.12, augustus_masked-scaffold07966-abinit-gene-0.0, g12497, g59348, augustus_masked-scaffold02429-abinit-gene-0.10,
g20177, maker-scaffold02962-augustus-gene-0.23, maker-scaffold00492-snap-gene-1.9, g30035, maker-scaffold01493-augustus-gene-0.33, g8786, g71883, maker-scaffold03667-snap-gene-0.16, g5340, maker-scaffold04559-snap-gene-0.22, g11075, maker-scaffold04194-snap-gene-0.25, maker-scaffold00120-snap-gene-0.27, g46278, g37979, g27942, g16913, g42214, g34281, augustus_masked-scaffold04504-abinit-gene-0.3, maker-scaffold04059-snap-gene-0.17, augustus_masked-scaffold02889-abinit-gene-0.3, maker-scaffold01954-snap-gene-0.29, g68981, g45188,
augustus_masked-scaffold13929-abinit-gene-0.0, g3876, maker-scaffold03703-snap-gene-0.20, g58189, g28205, augustus_masked-scaffold04064-abinit-gene-0.1, g76183, snap_masked-scaffold01671-abinit-gene-0.12, maker-scaffold28206-augustus-gene-0.2, g48003, g47069, g6059, augustus_masked-scaffold06113-abinit-gene-0.2, augustus_masked-scaffold24928-abinit-gene-0.0, augustus_masked-scaffold02401-abinit-gene-0.0, g22790, g23805, maker-scaffold02105-augustus-gene-0.25, augustus_masked-scaffold05673-abinit-gene-0.0, g34645, g13455, g19447, maker-scaffold01854-augustus-gene-0.27, maker-scaffold01227-augustus-gene-0.27, maker-scaffold07132-augustus-gene-0.18,
augustus_masked-scaffold01970-abinit-gene-0.14, g25622, maker-scaffold07605-snap-gene-0.12, g37068, g1031, maker-scaffold13961-snap-gene-0.14, g24251, maker-scaffold00651-snap-gene-0.49, augustus_masked-scaffold16273-abinit-gene-0.0, g67087, g22459, g67633, maker-scaffold00665-augustus-gene-0.29, snap_masked-scaffold10958-abinit-gene-0.7, g74358, g58749, augustus_masked-scaffold00381-abinit-gene-0.13, g33109, maker-scaffold01604-augustus-gene-0.31, maker-scaffold17517-augustus-gene-0.4, maker-scaffold00102-augustus-gene-1.24, g839, maker-scaffold03830-augustus-gene-0.17, maker-scaffold00077-snap-gene-1.33, g58946,
g43009, g22256, maker-scaffold07681-augustus-gene-0.4, augustus_masked-scaffold00369-abinit-gene-0.4, g2487, g44267, g16906, g18016, maker-scaffold01058-augustus-gene-1.14, g33492, g76924, g6682, maker-scaffold00050-snap-gene-1.61, maker-scaffold00058-augustus-gene-0.39, g39631, g35217, g25703, g30282, maker-scaffold06380-snap-gene-0.9, maker-scaffold01666-augustus-gene-0.23, maker-scaffold01088-augustus-gene-0.31, g39103, maker-scaffold08073-snap-gene-0.17, snap_masked-scaffold00064-abinit-gene-1.25, maker-scaffold00033-snap-gene-2.11,
g7421, g32329, g25510, g70851, snap_masked-scaffold06428-abinit-gene-0.18, maker-scaffold00936-snap-gene-0.44, augustus_masked-scaffold08578-abinit-gene-0.2, g6521, g51168, g72278, maker-scaffold17112-augustus-gene-0.3, g48946, snap_masked-scaffold00193-abinit-gene-0.31, g66205, g57441, maker-scaffold00471-augustus-gene-0.19, maker-scaffold00738-augustus-gene-0.29, g64724, maker-scaffold07599-augustus-gene-0.6, g15691, g22673, g36435, snap_masked-scaffold07419-abinit-gene-0.8, g7733, g5811,
g22991, g65540, g47434, g39408, g43716, g30528, maker-scaffold04026-augustus-gene-0.13, g68246, maker-scaffold16632-snap-gene-0.7, g11424, snap_masked-scaffold12917-abinit-gene-0.5, g38516, g50652, g43700, maker-scaffold01232-snap-gene-0.27, g50065, g55478, augustus_masked-scaffold16734-abinit-gene-0.2, g9066, g24843, augustus_masked-scaffold06331-abinit-gene-0.6, snap_masked-scaffold02220-abinit-gene-0.28, g33737, g10179, g70844,
g10601, augustus_masked-scaffold05391-abinit-gene-0.8, g65172, augustus_masked-scaffold00649-abinit-gene-0.13, g53227, g406, maker-scaffold01618-snap-gene-0.43, g47312, augustus_masked-scaffold03013-abinit-gene-0.4, g28592, maker-scaffold01456-snap-gene-0.35, augustus_masked-scaffold04238-abinit-gene-0.4, g61193, augustus_masked-scaffold02837-abinit-gene-0.0, g12975, augustus_masked-scaffold01839-abinit-gene-0.4, maker-scaffold01748-augustus-gene-0.27, g55975, maker-scaffold02062-augustus-gene-0.31, maker-scaffold04147-snap-gene-0.21, snap_masked-scaffold19599-abinit-gene-0.1, g16234, g61865, augustus_masked-scaffold07558-abinit-gene-0.1, g20056,
g56153, maker-scaffold00483-snap-gene-0.33, g43064, maker-scaffold08261-snap-gene-0.13, g31790, augustus_masked-scaffold02662-abinit-gene-0.6, g46355, g13933, g62583, g12841, g10836, maker-scaffold01993-snap-gene-0.27, g63541, augustus_masked-scaffold07233-abinit-gene-0.0, maker-scaffold08465-snap-gene-0.8, maker-scaffold14000-augustus-gene-0.7, maker-scaffold05273-snap-gene-0.23, g16297, maker-scaffold07872-augustus-gene-0.12, g68191, g18831, maker-scaffold07940-augustus-gene-0.9, maker-scaffold04219-augustus-gene-0.14, maker-scaffold06057-snap-gene-0.13, maker-scaffold02266-augustus-gene-0.19,
maker-scaffold16581-augustus-gene-0.4, maker-scaffold05193-snap-gene-0.24, g24097, g31672, maker-scaffold00059-augustus-gene-1.42, maker-scaffold05654-snap-gene-0.14, g61312, g71393, maker-scaffold17354-augustus-gene-0.3, g13840, maker-scaffold09570-augustus-gene-0.7, maker-scaffold01858-snap-gene-0.31, g72526, g39373, maker-scaffold00495-augustus-gene-0.36, g51186, g42360, g74937, g41545, maker-scaffold39414-augustus-gene-0.2, maker-scaffold08873-snap-gene-0.14, maker-scaffold17290-snap-gene-0.3, g41537, g351, g11120,
g51556, g75011, g69914, g42474, maker-scaffold02938-augustus-gene-0.27, g25058, maker-scaffold10165-snap-gene-0.8, g10662, g47643, g63624, maker-scaffold06500-snap-gene-0.15, g18948, maker-scaffold04336-augustus-gene-0.22, maker-scaffold10423-snap-gene-0.7, maker-scaffold10189-snap-gene-0.8, g3264, g33801, g21480, maker-scaffold03688-snap-gene-0.21, g50432, g36148, g10893, g20552, g21105, maker-scaffold01455-snap-gene-0.45,
g39333, g16419, augustus_masked-scaffold01120-abinit-gene-0.13, g13648, maker-scaffold05862-augustus-gene-0.9, g20478, g4045, g16129, g35624, g37931, g77582, g18072, maker-scaffold02527-snap-gene-0.18, g52884, g32516, g13505, maker-scaffold05762-augustus-gene-0.12, g60933, maker-scaffold06525-augustus-gene-0.15, g57894, g17841, g35672, g13473, augustus_masked-scaffold06094-abinit-gene-0.5, g18712,
maker-scaffold00851-snap-gene-0.49, g12512, snap_masked-scaffold05972-abinit-gene-0.6, maker-scaffold31344-augustus-gene-0.3, g31062, maker-scaffold00964-augustus-gene-0.40, g40229, g32219, g16062, g28984, g65981, g34999, g48930, g54228, g61599, maker-scaffold05636-snap-gene-0.13, augustus_masked-scaffold26601-abinit-gene-0.0, g42046, g39420, g60747, g11622, g23901, g12781, g56811, maker-scaffold00030-snap-gene-2.13,
g38142, maker-scaffold11514-augustus-gene-0.5, augustus_masked-scaffold22753-abinit-gene-0.1, g63670, g50805, g60647, maker-scaffold00084-augustus-gene-0.30, g76578, maker-scaffold06885-augustus-gene-0.11, g70781, g16649, snap_masked-scaffold00400-abinit-gene-0.32, g20888, g55232, maker-scaffold12791-snap-gene-0.7, g69276, g28101, g9977, g67941, maker-scaffold07314-augustus-gene-0.15, augustus_masked-scaffold06114-abinit-gene-0.3, g31499, maker-scaffold06340-augustus-gene-0.9, augustus_masked-scaffold00871-abinit-gene-0.8, g11928,
g492, g18462, g7429, g46232, g30538, maker-scaffold05746-augustus-gene-0.10, maker-scaffold04884-snap-gene-0.23, maker-scaffold01885-snap-gene-0.40, g45989, g24736, g27085, maker-scaffold10521-augustus-gene-0.8, g16068, g49320, g35770, maker-scaffold25766-augustus-gene-0.4, augustus_masked-scaffold08459-abinit-gene-0.4, g51906, maker-scaffold09439-snap-gene-0.10, g36335, augustus_masked-scaffold01796-abinit-gene-0.9, maker-scaffold08853-snap-gene-0.5, snap_masked-scaffold06513-abinit-gene-0.13, g11820, g61654,
augustus_masked-scaffold17972-abinit-gene-0.1, g70536, g50444, g29672, g12258, g10594, augustus_masked-scaffold04643-abinit-gene-0.5, g38749, g59150, g14142, g24001, maker-scaffold03423-snap-gene-0.23, maker-scaffold02767-augustus-gene-0.24, g22549, g17720, g75184, g22594, g16849, g45578, maker-scaffold18892-augustus-gene-0.4, augustus_masked-scaffold05631-abinit-gene-0.6, maker-scaffold05204-snap-gene-0.8, g44506, g42972, g26050,
maker-scaffold06349-snap-gene-0.16, g68135, augustus_masked-scaffold26657-abinit-gene-0.0, g71600, maker-scaffold00146-snap-gene-0.44, maker-scaffold19921-augustus-gene-0.4, g60985, g43499, g23759, g55892, g35329, g77748, maker-scaffold04374-snap-gene-0.16, maker-scaffold16754-augustus-gene-0.6, snap_masked-scaffold00970-abinit-gene-0.19, g12681, maker-scaffold03374-snap-gene-0.21, g64122, maker-scaffold14106-snap-gene-0.11, snap_masked-scaffold04842-abinit-gene-0.6, g39573, g77986, g8932, g70576, g41615,
g30801, g45053, g24424, g72900, g30339, g34356, g17903, g56744, g39941, g69347, g21412, g65034, maker-scaffold14371-augustus-gene-0.7, g59941, g13735, g57511, g1687, g24256, g47488, g53198, maker-scaffold01330-snap-gene-0.39, g39722, g58101, g12100, g41422,
g70387, g44796, g12965, g47584, augustus_masked-scaffold12895-abinit-gene-0.2, maker-scaffold09862-snap-gene-0.8, g14666, g33896, augustus_masked-scaffold00955-abinit-gene-0.2, maker-scaffold01687-augustus-gene-0.19, augustus_masked-scaffold22370-abinit-gene-0.0, g65912, augustus_masked-scaffold08243-abinit-gene-0.1, maker-scaffold35182-augustus-gene-0.0, maker-scaffold13214-augustus-gene-0.6, g36038, augustus_masked-scaffold11618-abinit-gene-0.3, g9922, maker-scaffold00133-snap-gene-1.27, g28568, g29682, g42870, g20605, maker-scaffold11116-augustus-gene-0.5, snap_masked-scaffold02735-abinit-gene-0.22,
g53882, maker-scaffold21473-snap-gene-0.4, maker-scaffold00052-snap-gene-0.29, maker-scaffold30292-snap-gene-0.3, g31880, g38254, maker-scaffold00573-augustus-gene-0.34, g19160, g37082, g15155, g18773, g51517, g1189, augustus_masked-scaffold07712-abinit-gene-0.1, snap_masked-scaffold10783-abinit-gene-0.2, g69647, g68790, augustus_masked-scaffold00073-abinit-gene-0.8, g38478, g4231, g68301, maker-scaffold01461-augustus-gene-0.26, maker-scaffold00669-augustus-gene-0.36, maker-scaffold03230-snap-gene-0.28, g5759,
g13572, maker-scaffold11012-augustus-gene-0.4, g24187, g30066, g51322, augustus_masked-scaffold23784-abinit-gene-0.0, maker-scaffold00834-snap-gene-0.40, maker-scaffold10377-augustus-gene-0.9, g56247, g65617, g64178, g43029, maker-scaffold05014-augustus-gene-0.16, maker-scaffold05588-augustus-gene-0.19, g36717, maker-scaffold01065-augustus-gene-0.42, maker-scaffold02294-augustus-gene-0.23, g37842, g36877, maker-scaffold02988-augustus-gene-0.21, maker-scaffold03380-augustus-gene-0.16, g64018, g73595, augustus_masked-scaffold18279-abinit-gene-0.1, maker-scaffold32319-augustus-gene-0.2
